CTP biosynthesis via salvage pathway in Hirundo rustica rustica

Class: Pyrimidine metabolism. Proteins placed by automatic annotation (unreviewed entries).

Sub-pathway: CTP from cytidine
Step 1 of 3: uridine/cytidine kinase (EC 2.7.1.48). Genes: DUI87_30096 (A0A3M0IVT3), DUI87_14502 (A0A3M0K6S9)
  uridine + ATP = UMP + ADP + H(+) [RHEA:16825]
  cytidine + ATP = CMP + ADP + H(+) [RHEA:24674]
Step 1 of 3: uridine/cytidine kinase (EC 2.7.1.48). Genes: DUI87_29502 (A0A3M0J5L4)
  cytidine + ATP = CMP + ADP + H(+) [RHEA:24674]
  uridine + ATP = UMP + ADP + H(+) [RHEA:16825]
